Purine nucleoside salvage in Rhodoblastus acidophilus

Class: Purine metabolism. Proteins placed by automatic annotation (unreviewed entries).

Other members. Genes: SAMN06265338_11365 (A0A212S5U2)
